Organism: Dethiosulfatibacter aminovorans DSM 17477. Proteins placed by automatic annotation (unreviewed entries).

Member: molybdopterin molybdotransferase (EC 2.10.1.1). Genes: SAMN02745751_03183 (A0A1M6LI07), SAMN02745751_03182 (A0A1M6LI57), SAMN02745751_03203 (A0A1M6LJR9)
  adenylyl-molybdopterin + molybdate = Mo-molybdopterin + AMP + H(+) [RHEA:35047]
Member: GTP 3',8-cyclase (EC 4.1.99.22). Genes: moaA (SAMN02745751_03181, A0A1M6LHV4)
  GTP + AH2 + S-adenosyl-L-methionine = (8S)-3',8-cyclo-7,8-dihydroguanosine 5'-triphosphate + 5'-deoxyadenosine + L-methionine + A + H(+) [RHEA:49576]
Member: cyclic pyranopterin monophosphate synthase (EC 4.6.1.17). Genes: moaC (SAMN02745751_03180, A0A1M6LHU5)
  (8S)-3',8-cyclo-7,8-dihydroguanosine 5'-triphosphate = cyclic pyranopterin phosphate + diphosphate [RHEA:49580]
Other members. Genes: SAMN02745751_02372 (A0A1M6INA9)

Pathway: molybdopterin biosynthesis (cofactor biosynthesis) in Dethiosulfatibacter aminovorans DSM 17477.
